EMBL GEMs Thermotoga neapolitana DSM 4359: Transport, extracellular
Organism: Thermotoga neapolitana DSM 4359
24 reactions and 14 genes.
The model file names no subsystems; reactions are grouped by the subsystem or pathway that their identifiers have in BiGG, VMH, KEGG or MetaCyc, so a group may be only a fragment of its pathway.

1. Acetaldehyde reversible transport
   Acetaldehyde [extracellular space] ⇌ Acetaldehyde [cytosol]
   Genes: none (spontaneous)

2. Butyrate transport via proton symport, reversible
   Butyrate (n-C4:0) [extracellular space] + H+ [extracellular space] ⇌ Butyrate (n-C4:0) [cytosol] + H+ [cytosol]

3. Benzoate transport (diffusion)
   Benzoate [extracellular space] ⇌ Benzoate [cytosol]
   Genes: none (spontaneous)

4. CO2 transporter via diffusion
   CO2 [extracellular space] ⇌ CO2 [cytosol]
   Genes: none (spontaneous)

5. D lactate transport via proton symport
   H+ [extracellular space] + D-Lactate [extracellular space] ⇌ H+ [cytosol] + D-Lactate [cytosol]

6. L-fucose transport via proton symport
   L-Fucose [extracellular space] + H+ [extracellular space] ⇌ L-Fucose [cytosol] + H+ [cytosol]

7. Glycolate transport via proton symport, reversible
   Glycolate [extracellular space] + H+ [extracellular space] ⇌ Glycolate [cytosol] + H+ [cytosol]

8. Guanine reversible transport via proton symport
   Guanine [extracellular space] + H+ [extracellular space] → Guanine [cytosol] + H+ [cytosol]
   Genes: WP_038066247.1

9. H2O transport via diffusion
   H2O [extracellular space] ⇌ H2O [cytosol]
   Genes: none (spontaneous)

10. H2St
   Hydrogen sulfide [extracellular space] ⇌ Hydrogen sulfide [cytosol]
   Genes: none (spontaneous)

11. Hypoxanthine reversible transport via proton symport
   H+ [extracellular space] + Hypoxanthine [extracellular space] → H+ [cytosol] + Hypoxanthine [cytosol]
   Genes: WP_038066247.1

12. L-idonate transport via proton symport, reversible, EC 3.6.3
   H+ [extracellular space] + L-Idonate [extracellular space] ⇌ H+ [cytosol] + L-Idonate [cytosol]

13. Potassium reversible transport  via proton symport
   H+ [extracellular space] + Potassium [extracellular space] → H+ [cytosol] + Potassium [cytosol]
   Genes: WP_038067967.1

14. Maltotetraose transport via ABC system, EC 3.6.3
   ATP [cytosol] + H2O [cytosol] + Maltotetraose [extracellular space] → ADP [cytosol] + H+ [cytosol] + Maltotetraose [cytosol] + Phosphate [cytosol]
   Genes: WP_015919837.1 and WP_015919838.1 and WP_029683046.1

15. Melibiose transport in via symport
   H+ [extracellular space] + Melibiose [extracellular space] → H+ [cytosol] + Melibiose [cytosol]
   Genes: WP_015920004.1

16. Sodium proton antiporter  HNA is 11
   Sodium [cytosol] + H+ [extracellular space] → H+ [cytosol] + Sodium [extracellular space]
   Genes: WP_015919832.1 or WP_015919834.1 or WP_015919835.1 or WP_015919836.1

17. Nicotinamide acid uptake
   Nicotinamide [extracellular space] → Nicotinamide [cytosol]

18. Ammonia reversible transport
   Ammonium [extracellular space] ⇌ Ammonium [cytosol]
   Genes: WP_041437415.1 (can also be spontaneous)

19. NO transport (diffusion)
   Nitric oxide [extracellular space] ⇌ Nitric oxide [cytosol]

20. O2 transport  diffusion
   O2 [extracellular space] ⇌ O2 [cytosol]
   Genes: none (spontaneous)

21. Phosphate reversible transport via symport
   H+ [extracellular space] + Phosphate [extracellular space] ⇌ H+ [cytosol] + Phosphate [cytosol]
   Genes: WP_015918920.1 or WP_041437797.1

22. Spermidine transport out via proton antiport
   Spermidine [cytosol] + H+ [extracellular space] → H+ [cytosol] + Spermidine [extracellular space]

23. Succinate transport via proton symport
   H+ [extracellular space] + Succinate [extracellular space] ⇌ H+ [cytosol] + Succinate [cytosol]

24. Uracil transport via facilated diffusion
   Uracil [extracellular space] ⇌ Uracil [cytosol]
   Genes: WP_015920171.1